Ethylbenzene degradation in Clavibacter michiganensis subsp. nebraskensis NCPPB 2581
Subsystem of Path2Models BMID000000142187, a genome-scale metabolic model of Clavibacter michiganensis subsp. nebraskensis NCPPB 2581. It holds 1 reaction and 1 gene.
The model assigns no subsystems; reactions are grouped by the KEGG pathway of their KEGG reaction, so a group may be only a fragment of its pathway. Arrows are two-way because the pipeline did not curate directions.

1. R05440 (MNXR16109_i), EC 1.14.12.-
   H(+) + NADH(2-) + ethylbenzene + dioxygen <-> cis-1,2-dihydro-3-ethylcatechol + NAD(+)  (intracellular)
   Genes: CMN_RS08430